A KEGG organism pathway
Organism: Saccharomycodes ludwigii (Eukaryotes > Fungi > Ascomycetes > Saccharomycetes)
Derived from the reference map by orthology, which does not show that the pathway is active here.

[Reaction sequence 1 (genes listed for only part of it)]
1) CO2 + D-Ribulose 1,5-bisphosphate => 3-Phospho-D-glycerate. Reaction R00024. No gene is listed for this step.
2) 3-Phospho-D-glycerate => 3-Phospho-D-glyceroyl phosphate. ATP + 3-Phospho-D-glycerate <=> ADP + 3-Phospho-D-glyceroyl phosphate (R01512, EC 2.7.2.3). Catalysed by phosphoglycerate kinase: SCDLUD_003513.
3) 3-Phospho-D-glyceroyl phosphate => D-Glyceraldehyde 3-phosphate. D-Glyceraldehyde 3-phosphate + Orthophosphate + NAD+ <=> 3-Phospho-D-glyceroyl phosphate + NADH + H+ (R01061, EC 1.2.1.12). Catalysed by glyceraldehyde 3-phosphate dehydrogenase (phosphorylating): SCDLUD_001394, SCDLUD_004207, SCDLUD_004443.
4) D-Glyceraldehyde 3-phosphate <=> Glycerone phosphate (R01015, EC 5.3.1.1). Catalysed by triosephosphate isomerase (TIM): SCDLUD_003715.
5) D-Glyceraldehyde 3-phosphate + Glycerone phosphate => D-Fructose 1,6-bisphosphate. D-Fructose 1,6-bisphosphate <=> Glycerone phosphate + D-Glyceraldehyde 3-phosphate (R01068, EC 4.1.2.13). Catalysed by fructose-bisphosphate aldolase, class II: SCDLUD_004171.
6) D-Fructose 1,6-bisphosphate => D-Fructose 6-phosphate. D-Fructose 1,6-bisphosphate + H2O <=> D-Fructose 6-phosphate + Orthophosphate (R00762, EC 3.1.3.11). Catalysed by fructose-1,6-bisphosphatase I: SCDLUD_004226.
7) D-Fructose 6-phosphate + D-Glyceraldehyde 3-phosphate <=> D-Erythrose 4-phosphate + D-Xylulose 5-phosphate (R01067, EC 2.2.1.1). Catalysed by transketolase: SCDLUD_000587.
8) D-Erythrose 4-phosphate + Glycerone phosphate => Sedoheptulose 1,7-bisphosphate. Sedoheptulose 1,7-bisphosphate <=> Glycerone phosphate + D-Erythrose 4-phosphate (R01829, EC 4.1.2.13). Catalysed by fructose-bisphosphate aldolase, class II: SCDLUD_004171.
9) From the product of step 7: D-Erythrose 4-phosphate + D-Fructose 6-phosphate => Sedoheptulose 7-phosphate + D-Glyceraldehyde 3-phosphate. Sedoheptulose 7-phosphate + D-Glyceraldehyde 3-phosphate <=> D-Erythrose 4-phosphate + D-Fructose 6-phosphate (R08575, EC 2.2.1.2). Catalysed by transaldolase: SCDLUD_000602.
10) From the product of step 8: Sedoheptulose 1,7-bisphosphate => Sedoheptulose 7-phosphate. Reaction R01845. No gene is listed for this step.
11) Sedoheptulose 7-phosphate + D-Glyceraldehyde 3-phosphate <=> D-Ribose 5-phosphate + D-Xylulose 5-phosphate (R01641, EC 2.2.1.1). Catalysed by transketolase: SCDLUD_000587.
12) D-Ribose 5-phosphate <=> D-Ribulose 5-phosphate (R01056, EC 5.3.1.6). Catalysed by ribose 5-phosphate isomerase A: SCDLUD_002921.
13) From the product of step 11: D-Xylulose 5-phosphate => D-Ribulose 5-phosphate. D-Ribulose 5-phosphate <=> D-Xylulose 5-phosphate (R01529, EC 5.1.3.1). Catalysed by ribulose-phosphate 3-epimerase: SCDLUD_002441.
14) D-Ribulose 5-phosphate => D-Ribulose 1,5-bisphosphate. Reaction R01523. No gene is listed for this step.

[Reaction sequence 2 (genes listed for only part of it)]
1) Phosphoenolpyruvate => Oxaloacetate. Reaction R00345. No gene is listed for this step.
2) Oxaloacetate <=> L-Aspartate. L-Aspartate + 2-Oxoglutarate <=> Oxaloacetate + L-Glutamate (R00355, EC 2.6.1.1). Catalysed by aspartate aminotransferase, cytoplasmic: SCDLUD_003978.
3) L-Aspartate <=> Oxaloacetate. Reaction R00355 (SCDLUD_003978), as in step 2 of reaction sequence 2.
4) Oxaloacetate => Phosphoenolpyruvate. ATP + Oxaloacetate <=> ADP + Phosphoenolpyruvate + CO2 (R00341, EC 4.1.1.49). Catalysed by phosphoenolpyruvate carboxykinase (ATP): SCDLUD_005310.

[Further reactions]
- Oxaloacetate => (S)-Malate. (S)-Malate + NAD+ <=> Oxaloacetate + NADH + H+ (R00342, EC 1.1.1.37). Catalysed by malate dehydrogenase: SCDLUD_002641, SCDLUD_003099.
- Pyruvate <=> L-Alanine. L-Alanine + 2-Oxoglutarate <=> Pyruvate + L-Glutamate (R00258, EC 2.6.1.2). Catalysed by alanine transaminase: SCDLUD_001699.

The pathway described above: Carbon fixation in photosynthetic organisms - Saccharomycodes ludwigii
KEGG pathway slud00710
Class: Metabolism > Energy metabolism
